Organism: Populus trichocarpa
Source: MapMan bin assignment (PLAZA 5.0)

Genes assigned to this bin (2):
- LOC112326763 (membrane-bound transcription factor site-2 protease homolog)
- LOC7497561 (membrane-bound transcription factor site-2 protease homolog)

MapMan bin: Protein modification > targeting peptide maturation > endomembrane system > site-2 protease (S2P)
Identifier: 18.11.1.3
Parent bin: Protein modification > targeting peptide maturation > endomembrane system
